# Tryptophan metabolism - Brevundimonas staleyi
KEGG pathway bsta00380
Organism: Brevundimonas staleyi (Prokaryotes > Bacteria > Alphaproteobacteria > Brevundimonas)
Genes are placed on KEGG's reference pathway by orthology. The organism may not use every step.
Class: Metabolism > Amino acid metabolism

Reactions:
  L-Tryptophan => L-Formylkynurenine. L-Tryptophan + Oxygen <=> L-Formylkynurenine (R00678, EC 1.13.11.11). Catalysed by tryptophan 2,3-dioxygenase: ACETK8_04070.
  3-Hydroxyanthranilate => Cinnavalininate. 2 3-Hydroxyanthranilate + 4 Oxygen <=> Cinnavalininate + 2 Superoxide + 2 Hydrogen peroxide + 2 H+ (R02670, EC 1.11.1.21). Catalysed by catalase-peroxidase: katG (ACETK8_19830).
  (Indol-3-yl)acetamide => Indole-3-acetate. (Indol-3-yl)acetamide + H2O <=> Indole-3-acetate + Ammonia (R03096, EC 3.5.1.4). Catalysed by amidase: ACETK8_15330.
  3-Hydroxykynurenamine => 4,8-Dihydroxyquinoline. 3-Hydroxykynurenamine + Oxygen <=> 4,8-Dihydroxyquinoline + Ammonia + Hydrogen peroxide (R04907, EC 1.4.3.4). Catalysed by monoamine oxidase: ACETK8_02405.
  2-Oxoadipate => Glutaryl-CoA. 2-Oxoadipate + CoA + NAD+ <=> Glutaryl-CoA + CO2 + NADH + H+ (R01933, EC 1.2.1.-). Catalysed by dihydrolipoyl dehydrogenase: lpdA (ACETK8_00580), lpdA (ACETK8_03500), lpdA (ACETK8_11445), lpdA (ACETK8_13475); 2-oxoglutarate dehydrogenase E2 component (dihydrolipoamide succinyltransferase): odhB (ACETK8_03105).
  Glutaryl-CoA => Crotonoyl-CoA. Glutaryl-CoA + Electron-transferring flavoprotein <=> Crotonoyl-CoA + Reduced electron-transferring flavoprotein + CO2 (R02488, EC 1.3.8.6). Catalysed by glutaryl-CoA dehydrogenase: ACETK8_03135.
  Crotonoyl-CoA => (S)-3-Hydroxybutanoyl-CoA. (S)-3-Hydroxybutanoyl-CoA <=> Crotonoyl-CoA + H2O (R03026, EC 4.2.1.17). Catalysed by 3-hydroxyacyl-CoA dehydrogenase / enoyl-CoA hydratase / 3-hydroxybutyryl-CoA epimerase: ACETK8_03560.
  (S)-3-Hydroxybutanoyl-CoA => Acetoacetyl-CoA. (S)-3-Hydroxybutanoyl-CoA + NAD+ <=> Acetoacetyl-CoA + NADH + H+ (R01975, EC 1.1.1.35). Catalysed by 3-hydroxyacyl-CoA dehydrogenase / enoyl-CoA hydratase / 3-hydroxybutyryl-CoA epimerase: ACETK8_03560.
  Acetoacetyl-CoA => Acetyl-CoA. 2 Acetyl-CoA <=> CoA + Acetoacetyl-CoA (R00238, EC 2.3.1.9). Catalysed by acetyl-CoA C-acetyltransferase: ACETK8_03565, ACETK8_04345, ACETK8_05730, ACETK8_05765, ACETK8_07955, ACETK8_09350.
  5-Hydroxykynurenamine => 4,6-Dihydroxyquinoline. 5-Hydroxykynurenamine + H2O + Oxygen <=> 4,6-Dihydroxyquinoline + Ammonia + Hydrogen peroxide + H2O (R04908, EC 1.4.3.4). Catalysed by monoamine oxidase: ACETK8_02405.
  Serotonin => 5-Hydroxyindoleacetaldehyde. Serotonin + H2O + Oxygen <=> 5-Hydroxyindoleacetaldehyde + Ammonia + Hydrogen peroxide (R02908, EC 1.4.3.4). Catalysed by monoamine oxidase: ACETK8_02405.
  Tryptamine => Indole-3-acetaldehyde. Tryptamine + H2O + Oxygen <=> Indole-3-acetaldehyde + Ammonia + Hydrogen peroxide (R02173, EC 1.4.3.4). Catalysed by monoamine oxidase: ACETK8_02405.
